EMBL GEMs Dubosiella newyorkensis NYU BL A4: Nitrogen metabolism
Organism: Dubosiella newyorkensis NYU BL A4
4 reactions and 1 gene.
The model file names no subsystems; reactions are grouped by the subsystem or pathway that their identifiers have in BiGG, VMH, KEGG or MetaCyc, so a group may be only a fragment of its pathway.

reaction | equation | compartment | EC | gene rule | PMID
ALLTN: Allantoinase | Allantoin + H2O => Allantoate + H+ | cytosol | 3.5.2.5 | BO225_RS10565 | -
NTRIR3pp: Nitrite Reductase (Ubiquinole-8, periplasm) | 3 Ubiquinol-8 [cytosol] + 2 H+ [periplasm] + Nitrite [periplasm] => 3 Ubiquinone-8 [cytosol] + 2 H2O [periplasm] + Ammonium [periplasm] | several | - | - | -
NTRIR4pp: Nitrite Reductase (Menaquinole-8, periplasm) | 3 Menaquinol 8 [cytosol] + 2 H+ [periplasm] + Nitrite [periplasm] => 3 Menaquinone 8 [cytosol] + 2 H2O [periplasm] + Ammonium [periplasm] | several | - | - | -
UGLYCH: Ureidoglycolate hydrolase | 2 H+ + H2O + (-)-Ureidoglycolate => CO2 + Glyoxylate + 2 Ammonium | cytosol | 3.5.3.19 | - | -